Amino acid metabolism > degradation > branched-chain amino acid > branched-chain alpha-keto acid dehydrogenase complex > E1 2-oxoisovalerate dehydrogenase subcomplex
Beta vulgaris, MapMan bin assignment (PLAZA 5.0)

Identifier: 4.2.7.2.1
Parent bin: Amino acid metabolism > degradation > branched-chain amino acid > branched-chain alpha-keto acid dehydrogenase complex
Child terms with annotated genes: Amino acid metabolism > degradation > branched-chain amino acid > branched-chain alpha-keto acid dehydrogenase complex > E1 2-oxoisovalerate dehydrogenase subcomplex > subunit alpha (1); Amino acid metabolism > degradation > branched-chain amino acid > branched-chain alpha-keto acid dehydrogenase complex > E1 2-oxoisovalerate dehydrogenase subcomplex > subunit beta (1)

Amino acid metabolism > degradation > branched-chain amino acid > branched-chain alpha-keto acid dehydrogenase complex > E1 2-oxoisovalerate dehydrogenase subcomplex > subunit alpha (1):
EL10Ac1g01406

Amino acid metabolism > degradation > branched-chain amino acid > branched-chain alpha-keto acid dehydrogenase complex > E1 2-oxoisovalerate dehydrogenase subcomplex > subunit beta (1):
EL10Ac4g10392
